One subsystem of EMBL GEMs Aliivibrio wodanis, a genome-scale metabolic model of Aliivibrio wodanis: 11 reactions and 13 genes.
The model file names no subsystems; reactions are grouped by the subsystem or pathway that their identifiers have in BiGG, VMH, KEGG or MetaCyc, so a group may be only a fragment of its pathway.

1. D-serine dehydrogenase
   NADP+ + D-Serine ⇌ 2-Aminomalonate semialdehyde + H+ + NADPH  (cytosol)
   Genes: AWOD_RS18025 [WP_045104091_1]

2. L-serine dehydrogenase, EC 1.1.1.276
   NADP+ + L-Serine ⇌ 2-Aminomalonate semialdehyde + H+ + NADPH  (cytosol)
   Genes: AWOD_RS14480 [WP_045103504_1] or AWOD_RS18025 [WP_045104091_1]

3. Glycerate kinase, EC 2.7.1.31
   ATP + (R)-Glycerate → D-Glycerate 2-phosphate + ADP + H+  (cytosol)
   Genes: AWOD_RS02255 [WP_045101231_1]

4. Phosphoglycerate dehydrogenase, EC 1.1.1.95
   3-Phospho-D-glycerate + NAD+ → 3-Phosphohydroxypyruvate + H+ + NADH  (cytosol)
   Genes: AWOD_RS11275 [WP_045102826_1]

5. Phosphoserine transaminase, EC 2.6.1.52
   3-Phosphohydroxypyruvate + L-Glutamate → 2-Oxoglutarate + O-Phospho-L-serine  (cytosol)
   Genes: AWOD_RS04615 [WP_045101648_1]

6. Phosphoserine phosphatase (L-serine), EC 3.1.3.3
   H2O + O-Phospho-L-serine → Phosphate + L-Serine  (cytosol)
   Genes: serB [WP_099047700_1]

7. Glycine hydroxymethyltransferase, reversible, EC 2.1.2.1
   L-Serine + 5,6,7,8-Tetrahydrofolate ⇌ Glycine + H2O + 5,10-Methylenetetrahydrofolate  (cytosol)
   Genes: glyA [WP_045101444_1]

8. Glycine C-acetyltransferase, EC 2.3.1.37
   Acetyl-CoA + Glycine ⇌ L-2-Amino-3-oxobutanoate + CoA  (cytosol)
   Genes: AWOD_RS17705 [WP_045104033_1]

9. L-serine deaminase, EC 4.3.1.19
   L-Serine → Ammonium + Pyruvate  (cytosol)
   Genes: AWOD_RS06020 [WP_045101894_1] or tnaA [WP_045102281_1] or ilvA [WP_045103223_1]

10. D-serine deaminase, EC 4.3.1.18
   D-Serine → Ammonium + Pyruvate  (cytosol)
   Genes: dsdA [WP_045103443_1]

11. L-threonine dehydrogenase, EC 1.1.1.103
   NAD+ + L-Threonine → L-2-Amino-3-oxobutanoate + H+ + NADH  (cytosol)
   Genes: AWOD_RS17710 [WP_045104034_1]

Genes: AWOD_RS18025, glyA, AWOD_RS17705, AWOD_RS02255, AWOD_RS14480, AWOD_RS11275, AWOD_RS04615, serB, dsdA, AWOD_RS06020, tnaA, ilvA, AWOD_RS17710

Subsystem: Glycine and Serine Metabolism